Organism: Bos taurus

Receptors in cell-cell communication lists:
CD69: listed by ConnectomeDB2025; inferred from the human pair; PMID 28783682

Ligand: MYL12B
Protein name: Myosin regulatory light chain 12B